One subsystem of mitoYeastGEM (mitoYeast-GEM), a genome-scale metabolic model of Saccharomyces cerevisiae S288C: 4 reactions and 2 genes.

1. acetyl-CoA C-acetyltransferase, EC 2.3.1.9
   2 acetyl-CoA ⇌ acetoacetyl-CoA + CoA  (cytoplasm)
   Genes: ERG10 [YPL028W]
   MetaNetX MNXR95194

2. hydroxymethylglutaryl CoA synthase, EC 2.3.3.10
   acetoacetyl-CoA + acetyl-CoA + H2O → 3-hydroxy-3-methylglutaryl-CoA + CoA + H+  (cytoplasm)
   Genes: ERG13 [YML126C]
   KEGG R01978; MetaNetX MNXR107257

3. acetyl-CoA C-acetyltransferase, EC 2.3.1.9
   2 acetyl-CoA ⇌ acetoacetyl-CoA + CoA  (mitochondrion)
   Genes: ERG10 [YPL028W]
   MetaNetX MNXR95194

4. hydroxymethylglutaryl CoA synthase, EC 2.3.3.10
   acetoacetyl-CoA + acetyl-CoA + H2O → 3-hydroxy-3-methylglutaryl-CoA + CoA + H+  (mitochondrion)
   Genes: ERG13 [YML126C]
   KEGG R01978; MetaNetX MNXR107257

Subsystem: Synthesis and degradation of ketone bodies